Organism: Durio zibethinus
Source: MapMan bin assignment (PLAZA 5.0)

Genes assigned to this bin (7):
Duzib041G0166, Duzib093G0910, Duzib093G1486, Duzib093G2192, Duzib116G0231, Duzib147G0063, Duzib264G1053

MapMan bin: Cell wall organisation > cellulose > cellulose synthase complex (CSC) > secondary cell wall CSC > regulatory protein (TED)
Identifier: 21.1.1.5.1
Parent bin: Cell wall organisation > cellulose > cellulose synthase complex (CSC) > secondary cell wall CSC
